Organism: Pan paniscus
Source: Rat Genome Database Pathway Ontology annotations
Evidence codes: ISO sequence orthology

Genes annotated directly: ISO from SMPDB (30):
- HIBADH (3-hydroxyisobutyrate dehydrogenase)
- DBT (dihydrolipoamide branched chain transacylase E2)
- ACADM (acyl-CoA dehydrogenase medium chain)
- AOX1 (aldehyde oxidase 1)
- BCAT1 (branched chain amino acid transaminase 1)
- ACAT1 (acetyl-CoA acetyltransferase 1)
- MMUT (methylmalonyl-CoA mutase)
- MCEE (methylmalonyl-CoA epimerase)
- ACADS (acyl-CoA dehydrogenase short chain)
- ACAA2 (acetyl-CoA acyltransferase 2)
- HSD17B10 (hydroxysteroid 17-beta dehydrogenase 10)
- ECHS1 (enoyl-CoA hydratase, short chain 1)
- ACADSB (acyl-CoA dehydrogenase short/branched chain)
- HMGCL (3-hydroxy-3-methylglutaryl-CoA lyase)
- ALDH2 (aldehyde dehydrogenase 2 family member)
- DLD (dihydrolipoamide dehydrogenase)
- HIBCH (3-hydroxyisobutyryl-CoA hydrolase)
- ABAT (4-aminobutyrate aminotransferase)
- BCKDHA (branched chain keto acid dehydrogenase E1 subunit alpha)
- MCCC2 (methylcrotonyl-CoA carboxylase subunit 2)
- ALDH6A1 (aldehyde dehydrogenase 6 family member A1)
- ACAD8 (acyl-CoA dehydrogenase family member 8)
- MCCC1 (methylcrotonyl-CoA carboxylase subunit 1)
- PCCB (propionyl-CoA carboxylase subunit beta)
- IVD (isovaleryl-CoA dehydrogenase)
- HMGCS2 (3-hydroxy-3-methylglutaryl-CoA synthase 2)
- PCCA (propionyl-CoA carboxylase subunit alpha)
- AUH (AU RNA binding methylglutaconyl-CoA hydratase)
- OXCT1 (3-oxoacid CoA-transferase 1)
- BCKDHB (branched chain keto acid dehydrogenase E1 subunit beta)

Pathway: propionic acidemia pathway
An autosomal recessive metabolic disorder due to mutations in propionyl CoA carboxylase genes resulting in alteration of amino acid metabolic pathways.
Identifier: PW:0001778
Synonyms: ketotic glycinemia pathway; ketotic hyperglycinemia pathway; propionic acidemia disease pathway; propionic aciduria pathway; propionyl-CoA carboxylase deficiency pathway
Parent terms: is a inborn error of amino acid metabolism pathway
